Starch and sucrose metabolism in Megamonas rupellensis DSM 19944
Subsystem of AGORA2 Megamonas rupellensis DSM 19944, a genome-scale metabolic model of Megamonas rupellensis DSM 19944, version 2.01. It holds 13 reactions and 13 genes.
Reactions are grouped by the subsystem they have in other AGORA2 strains.

reaction | equation | compartment | EC | gene rule | PMID
Amylomaltase (maltotriose) | Maltose + maltotriose → D-glucose + Maltotetraose | cytoplasm | 2.4.1.25 | malQ [F553_RS0109705] or malQ [F553_RS12295] | -
beta-glucosidase (methyl-alpha-D-glucoside) | H2O + alpha-Methyl-D-glucoside ⇌ D-glucose + methanol | cytoplasm | 3.2.1.21 | F553_RS0101335 | -
beta-glucosidase | H2O + beta-Methylglucoside ⇌ D-glucose + methanol | cytoplasm | 3.2.1.21 | F553_RS0101335 | -
Amylomaltase (maltotetraose) | Maltose + Maltotetraose → D-glucose + maltopentaose | cytoplasm | 2.4.1.25 | malQ [F553_RS12295] or malQ [F553_RS0109705] | -
Amylomaltase (maltopentaose) | Maltose + maltopentaose → D-glucose + Maltohexaose | cytoplasm | 2.4.1.25 | malQ [F553_RS0109705] or malQ [F553_RS12295] | -
Amylomaltase (maltohexaose) | Maltose + Maltohexaose → D-glucose + maltoheptaose | cytoplasm | 2.4.1.25 | malQ [F553_RS0109705] or malQ [F553_RS12295] | -
1,4-beta-D-Glucan glucohydrolase | cellobiose + H2O → 2 D-glucose | cytoplasm | 3.2.1.21 | F553_RS0101335 | -
beta-fructofuranosidase | H2O + Sucrose 6-phosphate → D-Fructose + D-Glucose 6-phosphate | cytoplasm | 3.2.1.26 | F553_RS0106555 or F553_RS12270 or F553_RS12180 or F553_RS0106535 | -
glycogen synthase (ADPGlc) | ADP alpha-D-glucoside(2-) → ADP + Glycogen + H+ | cytoplasm | 2.4.1.21 | glgA [F553_RS0105980] | -
glycogen phosphorylase | Glycogen + phosphate → D-Glucose 1-phosphate | cytoplasm | - | F553_RS0105990 or F553_RS0109700 | -
Alpha-Glucosidase | H2O + Maltose → 2 D-glucose | cytoplasm | 3.2.1.20 | F553_RS0110160 or F553_RS0101320 | -
maltose-6-phosphate hydrolase | H2O + Maltose 6-phosphate → D-Glucose 6-phosphate + D-glucose | cytoplasm | 3.2.1.122 | F553_RS0108260 | -
trehalose-6-phosphate hydrolase | H2O + alpha,alpha-Trehalose 6-phosphate → D-Glucose 6-phosphate + D-glucose | cytoplasm | 3.2.1.93 | treC [F553_RS0104055] | -